Organism: Mus musculus (translated from human by orthology)

Regulation collected from pathway and interaction resources:
1. Map3k1 acts on [this gene product] [PhosphoPoint, SPIKE; PMID 14743216, 17145710]
2. Map3k3 (Mitogen-activated protein kinase kinase kinase 3) acts on [this gene product] [PhosphoPoint, SPIKE; PMID 14743216, 17145710]
3. Aasdhppt (L-aminoadipate-semialdehyde dehydrogenase-phosphopantetheinyl transferase) acts on [this gene product] [HINT, Reactome; PMID 18022563]
4. Erbb2 (Receptor tyrosine-protein kinase erbB-2) activates [this gene product] [SIGNOR; PMID 27692180]
5. Hacd1 activates [this gene product] [SIGNOR; PMID 18554506]
6. Hacd2 (Very-long-chain (3R)-3-hydroxyacyl-CoA dehydratase 2) activates [this gene product] [SIGNOR; PMID 18554506]
7. Hacd3 (Very-long-chain (3R)-3-hydroxyacyl-CoA dehydratase 3) activates [this gene product] [SIGNOR; PMID 18554506]
8. Hacd4 (Very-long-chain (3R)-3-hydroxyacyl-CoA dehydratase 4) activates [this gene product] [SIGNOR; PMID 18554506]
9. Hdac3 (Histone deacetylase 3) activates [this gene product] [SIGNOR; PMID 27758890]
10. Kat8 (Histone acetyltransferase KAT8) inhibits [this gene product] [SIGNOR; PMID 27758890]
11. Trim21 inhibits [this gene product] [SIGNOR; PMID 27758890]
12. Signalling regulators without a cited paper, each activates [this gene product]: Pgr, Tp63, Tp73 [Wang]
13. Signalling regulators without a cited paper, each inhibits [this gene product]: Srebf1 [Wang]
14. Srebf1 (Sterol regulatory element-binding protein 1) induces transcription of [this gene product] [ARACNe-GTEx, DoRothEA-A, ENCODE-proximal, ExTRI, GEREDB, HOCOMOCO, JASPAR, KEGG, NTNU.Curated, ReMap, SIGNOR, TFactS, TRRUST, DoRothEA confidence A; PMID 10520861, 10585876, 11082286, 11110846, 11287605, 11443121, 11530940, 11790787, 11855808, 12177166, 12440974, 12897158, 15220339, 16308421, 16601238, 16834571, 16891625, 17197698, 17313375, 17449569, 17531980, 17956315, 18226595, 18281474, 18413311, 18420801, 18682402, 18774944, 19244231, 20067991, 20130133, 20371699, 20373869, 21447637, 22279139, 22331133, 23300015]
15. Usf1 (Upstream stimulatory factor 1) induces transcription of [this gene product] [ExTRI, GEREDB, IntAct, NTNU.Curated, RegNetwork, TFactS, TRED, DoRothEA confidence A; PMID 10103003, 10962028, 11583420, 12440974, 12897158, 17197698, 17313375, 19303849, 24511897, 7499393, 9334210, 9594578]
16. Nr1h3 (Oxysterols receptor LXR-alpha) induces transcription of [this gene product] [ExTRI, GEREDB, HOCOMOCO, IntAct, NTNU.Curated, ReMap, DoRothEA confidence B; PMID 11287605, 11790787, 17522048, 19378344, 19903962, 20005944, 22160584, 22183856, 22641099, 23499676, 24265317]
17. Sp1 induces transcription of [this gene product] [ExTRI, NTNU.Curated, RegNetwork, TRED, DoRothEA confidence D; PMID 10393239, 11368006, 12440974, 22331133, 9191200, 9261184, 9649770]
18. Mlxipl (Carbohydrate-responsive element-binding protein) induces transcription of [this gene product] [ExTRI, NTNU.Curated; PMID 17716660, 20100709, 21453770, 22382520]
19. Sp3 (Transcription factor Sp3) induces transcription of [this gene product] [ExTRI, NTNU.Curated; PMID 10618488, 11368006, 12440974]
20. Srebf2 (Sterol regulatory element-binding protein 2) induces transcription of [this gene product] [ARACNe-GTEx, ENCODE-proximal, HOCOMOCO, JASPAR, NTNU.Curated, ReMap, TFactS, DoRothEA confidence B; PMID 12177166, 16007182, 18413311]
21. Foxo1 (Forkhead box protein O1) induces transcription of [this gene product] [ExTRI, GEREDB, NTNU.Curated; PMID 16997836, 24478438]
22. Myc (Myc proto-oncogene protein) induces transcription of [this gene product] [DoRothEA-A, ENCODE-proximal, HTRI, HTRIdb, JASPAR, RegNetwork, TFactS, TRED, DoRothEA confidence A; PMID 12695333, 14519204]
23. Tp53 (Cellular tumor antigen p53) represses transcription of [this gene product] [HTRI, HTRIdb, TFactS, DoRothEA confidence D; PMID 12734185, 19861536]
24. Tp63 (Tumor protein 63) represses transcription of [this gene product] [ExTRI, HTRI, HTRIdb, NTNU.Curated, DoRothEA confidence D; PMID 16582625, 19861536]
25. Tp73 (Tumor protein p73) induces transcription of [this gene product] [ExTRI, HTRI, HTRIdb, NTNU.Curated, DoRothEA confidence D; PMID 16582625, 19861536]
26. Cebpa (CCAAT/enhancer-binding protein alpha) induces transcription of [this gene product] [ARACNe-GTEx, GEREDB, PAZAR, RegNetwork, TRED, DoRothEA confidence A; PMID 15319454]
27. Crebzf (CREB/ATF bZIP transcription factor) induces transcription of [this gene product] [NTNU.Curated; PMID 24265317]
28. Esr1 (Estrogen receptor) induces transcription of [this gene product] [ExTRI, NTNU.Curated; PMID 23135268]
29. Fos (Protein c-Fos) induces transcription of [this gene product] [ExTRI, NTNU.Curated, PAZAR, RegNetwork, TRED, DoRothEA confidence A; PMID 23135268]
30. Hif1a (Hypoxia-inducible factor 1-alpha) induces transcription of [this gene product] [NTNU.Curated; PMID 18281474]
31. Hnf4a (Hepatocyte nuclear factor 4-alpha) induces transcription of [this gene product] [NTNU.Curated, PAZAR, DoRothEA confidence D; PMID 16800817]
32. Id1 (DNA-binding protein inhibitor ID-1) induces transcription of [this gene product] [ExTRI, NTNU.Curated; PMID 10585876]
33. Jun (Transcription factor Jun) induces transcription of [this gene product] [NTNU.Curated, RegNetwork, TRED, DoRothEA confidence D; PMID 23135268]
34. Klf5 (Krueppel-like factor 5) induces transcription of [this gene product] [ExTRI, GEREDB, HOCOMOCO, NTNU.Curated, TRRUST, DoRothEA confidence A; PMID 18774944]
35. Nr1h4 (Bile acid receptor) induces transcription of [this gene product] [ExTRI, NTNU.Curated; PMID 16957179]
36. Nr5a2 induces transcription of [this gene product] [NTNU.Curated; PMID 17522048]
37. Pknox1 (Homeobox protein PKNOX1) represses transcription of [this gene product] [Pavlidis2021; PMID 24052111]
38. Rora (Nuclear receptor ROR-alpha) induces transcription of [this gene product] [ExTRI, NTNU.Curated; PMID 22183856]
39. Stat5a (Signal transducer and activator of transcription 5A) represses transcription of [this gene product] [NTNU.Curated; PMID 15983196]
40. Usf2 (Upstream stimulatory factor 2) induces transcription of [this gene product] [NTNU.Curated; PMID 9334210]
41. Zbtb7a (Zinc finger and BTB domain-containing protein 7A) induces transcription of [this gene product] [ExTRI, GEREDB, NTNU.Curated, ReMap, DoRothEA confidence D; PMID 18682402]
42. Zbtb7c (Zinc finger and BTB domain-containing protein 7C) induces transcription of [this gene product] [ExTRI, NTNU.Curated; PMID 22331133]
43. Transcription factors without a cited paper, each regulates transcription of [this gene product]: Egr1 [PAZAR, ReMap, RegNetwork, TRED, DoRothEA confidence A]; Nr1h2 [IntAct, ReMap, DoRothEA confidence B]
44. Phosphorylation at Thr1029 by Mtor [PhosphoSite]
45. Phosphorylation at Thr1033 by Mtor [PhosphoSite]
46. Binding partners, no direction known: Ewsr1 [HPRD, SPIKE; PMID 16189514, 16713569]; [this gene product] [HINT, HPRD; PMID 11248039, 15507492, 17618296, 19549604, 20132826, 25086508, 25301948, 26241692, 30803804, 37308485, 37348494]; Ndrg1 [HPRD, SPIKE; PMID 17220478, 17145710]

Target: Fasn
Identifier: P19096
Protein name: Fatty acid synthase